# Protein biosynthesis > ribosome biogenesis > large ribosomal subunit (LSU) > LSU proteome > component RPL38

Organism: Citrus clementina
Source: MapMan bin assignment (PLAZA 5.0)

Genes assigned to this bin (2):
- LOC18048781 (60S ribosomal protein L38)
- LOC18039869 (60S ribosomal protein L38)

Identifier: 17.1.2.1.41
Parent bin: Protein biosynthesis > ribosome biogenesis > large ribosomal subunit (LSU) > LSU proteome
